Organism: Oryza sativa ssp. japonica
Source: MapMan bin assignment (PLAZA 5.0)

Genes assigned to this bin (29):
- LOC4336454 (cytosolic sulfotransferase 8)
- LOC107278278 (cytosolic sulfotransferase 5)
- Os12g0137600
- LOC107277567 (cytosolic sulfotransferase 5)
- Os07g0148600
- Os06g0252800
- LOC107275677 (cytosolic sulfotransferase 12)
- LOC9268444 (cytosolic sulfotransferase 5)
- LOC4343853 (cytosolic sulfotransferase 12)
- LOC4345205 (cytosolic sulfotransferase 5)
- LOC4346028 (cytosolic sulfotransferase 5)
- LOC4339289 (lipoyl synthase 2, chloroplastic-like)
- LOC9271189 (cytosolic sulfotransferase 5)
- LOC4345032 (cytosolic sulfotransferase 3)
- LOC107275995 (flavonol 3-sulfotransferase)
- Os11g0141100
- LOC4350564 (cytosolic sulfotransferase 12)
- LOC4330341 (cytosolic sulfotransferase 13)
- Os08g0514600
- LOC112937022 (cytosolic sulfotransferase 6)
- LOC9267617 (cytosolic sulfotransferase 5)
- LOC9271579 (cytosolic sulfotransferase 10)
- LOC4351955 (cytosolic sulfotransferase 12)
- LOC4348233 (cytosolic sulfotransferase 5)
- Os06g0626600
- LOC4346532 (cytosolic sulfotransferase 15-like)
- LOC9270598 (cytosolic sulfotransferase 8)
- LOC4345031 (cytosolic sulfotransferase 1)
- LOC4327280 (cytosolic sulfotransferase 5)

MapMan bin: Enzyme classification > EC_2 transferases > EC_2.8 transferase transferring sulfur-containing group
Identifier: 50.2.8
Parent bin: Enzyme classification > EC_2 transferases
